Pathway: Lipoic acid metabolism - Salinigranum rubrum
KEGG pathway srub00785
Organism: Salinigranum rubrum (Prokaryotes > Archaea > Methanobacteriota > Salinigranum)
Projected from a reference pathway through KEGG orthologs, so not all of it need apply to this organism.
Class: Metabolism > Metabolism of cofactors and vitamins

[Pyruvate oxidation, pyruvate => acetyl-CoA (module M00307, complete in this genome)]
1. Pyruvate + Thiamin diphosphate => 2-(alpha-Hydroxyethyl)thiamine diphosphate. Pyruvate + Thiamin diphosphate <=> 2-(alpha-Hydroxyethyl)thiamine diphosphate + CO2 (R00014, EC 1.2.4.1). Catalysed by pyruvate dehydrogenase E1 component subunit alpha: pdhA (C2R22_05280), C2R22_14355, pdhA (C2R22_18475), pdhA (C2R22_20400); pyruvate dehydrogenase E1 component subunit beta: C2R22_14350, C2R22_20405, C2R22_18470.
2. 2-(alpha-Hydroxyethyl)thiamine diphosphate + Enzyme N6-(lipoyl)lysine <=> [Dihydrolipoyllysine-residue acetyltransferase] S-acetyldihydrolipoyllysine + Thiamin diphosphate (R03270, EC 1.2.4.1). Catalysed by pyruvate dehydrogenase E1 component subunit alpha: pdhA, C2R22_14355; pyruvate dehydrogenase E1 component subunit beta: C2R22_14350, C2R22_20405, C2R22_18470.
3. [Dihydrolipoyllysine-residue acetyltransferase] S-acetyldihydrolipoyllysine => Acetyl-CoA + Enzyme N6-(dihydrolipoyl)lysine. Acetyl-CoA + Enzyme N6-(dihydrolipoyl)lysine <=> CoA + [Dihydrolipoyllysine-residue acetyltransferase] S-acetyldihydrolipoyllysine (R02569, EC 2.3.1.12). Catalysed by pyruvate dehydrogenase E2 component (dihydrolipoyllysine-residue acetyltransferase): C2R22_20410.
- Alternative to steps 1-3: Pyruvate => Acetyl-CoA. Pyruvate + CoA + NAD+ <=> Acetyl-CoA + CO2 + NADH + H+ (R00209, EC 1.2.1.104). Catalysed by pyruvate dehydrogenase E1 component subunit alpha: pdhA, C2R22_14355; pyruvate dehydrogenase E1 component subunit beta: C2R22_14350, C2R22_20405, C2R22_18470; dihydrolipoyl dehydrogenase: lpdA (C2R22_20330); pyruvate dehydrogenase E2 component (dihydrolipoyllysine-residue acetyltransferase): C2R22_20410. Alternatively: 2 Reduced ferredoxin + Acetyl-CoA + CO2 + 2 H+ <=> 2 Oxidized ferredoxin + Pyruvate + CoA (R01196, EC 1.2.7.1). Catalysed by pyruvate ferredoxin oxidoreductase alpha subunit: C2R22_08315; pyruvate ferredoxin oxidoreductase beta subunit: C2R22_08310.
4. Enzyme N6-(dihydrolipoyl)lysine <=> Enzyme N6-(lipoyl)lysine. Enzyme N6-(dihydrolipoyl)lysine + NAD+ <=> Enzyme N6-(lipoyl)lysine + NADH + H+ (R07618, EC 1.8.1.4). Catalysed by dihydrolipoyl dehydrogenase: lpdA.

[Glycine cleavage system (module M00621, partly present)]
1. Glycine + Lipoylprotein <=> [Protein]-S8-aminomethyldihydrolipoyllysine + CO2 (R03425, EC 1.4.4.2). Catalysed by glycine cleavage system P protein (glycine dehydrogenase) subunit 2: C2R22_13990.
2. [Protein]-S8-aminomethyldihydrolipoyllysine + Tetrahydrofolate <=> Dihydrolipoylprotein + 5,10-Methylenetetrahydrofolate + Ammonia (R04125, EC 2.1.2.10). Catalysed by glycine cleavage system T protein (aminomethyltransferase): C2R22_01755, gcvT (C2R22_14000).
3. Dihydrolipoylprotein <=> Lipoylprotein. Dihydrolipoylprotein + NAD+ <=> Lipoylprotein + NADH + H+ (R03815, EC 1.8.1.4). Catalysed by dihydrolipoyl dehydrogenase: lpdA.
4. From the substrate of step 2: Glycine + Tetrahydrofolate => Ammonia + 5,10-Methylenetetrahydrofolate. Glycine + Tetrahydrofolate + NAD+ <=> 5,10-Methylenetetrahydrofolate + Ammonia + CO2 + NADH + H+ (R01221, EC 1.4.1.27). Catalysed by glycine cleavage system P protein (glycine dehydrogenase) subunit 2: C2R22_13990; dihydrolipoyl dehydrogenase: lpdA; glycine cleavage system T protein (aminomethyltransferase): C2R22_01755, gcvT.

[Lipoic acid biosynthesis, plants and bacteria, octanoyl-ACP => dihydrolipoyl-E2/H (module M00881, partly present)]
1. Octanoyl-[acp] => [Lipoyl-carrier protein E2]-N6-octanoyl-L-lysine. Reaction R12427. No gene is listed for this step.
2. [Lipoyl-carrier protein E2]-N6-octanoyl-L-lysine => Enzyme N6-(dihydrolipoyl)lysine. [Lipoyl-carrier protein E2]-N6-octanoyl-L-lysine + [Fe-S] cluster scaffold protein carrying a [4Fe-4S]2+ cluster + 2 S-Adenosyl-L-methionine + 2 Reduced [2Fe-2S] ferredoxin + 8 H+ <=> Enzyme N6-(dihydrolipoyl)lysine + [Fe-S] cluster scaffold protein + 2 Hydrogen sulfide + 4 Fe2+ + 2 L-Methionine + 2 5'-Deoxyadenosine + 2 Oxidized [2Fe-2S] ferredoxin (R12423, EC 2.8.1.8). Catalysed by lipoyl synthase: lipA (C2R22_20395).
3. From the substrate of step 1: Octanoyl-[acp] => [Glycine cleavage system H]-N6-octanoyl-L-lysine. Reaction R12428. No gene is listed for this step.
4. [Glycine cleavage system H]-N6-octanoyl-L-lysine => Dihydrolipoylprotein. [Glycine cleavage system H]-N6-octanoyl-L-lysine + [Fe-S] cluster scaffold protein carrying a [4Fe-4S]2+ cluster + 2 S-Adenosyl-L-methionine + 2 Reduced [2Fe-2S] ferredoxin + 8 H+ <=> Dihydrolipoylprotein + [Fe-S] cluster scaffold protein + 2 Hydrogen sulfide + 4 Fe2+ + 2 L-Methionine + 2 5'-Deoxyadenosine + 2 Oxidized [2Fe-2S] ferredoxin (R12424, EC 2.8.1.8). Catalysed by lipoyl synthase: lipA.

[Further reactions]
- Dihydrolipoylprotein => Enzyme N6-(dihydrolipoyl)lysine. Dihydrolipoylprotein + Lipoyl-carrier protein E2 <=> Glycine cleavage system H + Enzyme N6-(dihydrolipoyl)lysine (R12432, EC 2.3.1.204). Catalysed by lipoyl-[GcvH]:protein N-lipoyltransferase: C2R22_17980.
- (R)-Lipoate => Lipoyl-AMP. ATP + (R)-Lipoate <=> Diphosphate + Lipoyl-AMP (R07770, EC 6.3.1.20). Catalysed by lipoate---protein ligase: C2R22_02760.
- Octanoic acid => [Lipoyl-carrier protein E2]-N6-octanoyl-L-lysine. ATP + Octanoic acid + Lipoyl-carrier protein E2 <=> [Lipoyl-carrier protein E2]-N6-octanoyl-L-lysine + AMP + Diphosphate (R12429, EC 6.3.1.20). Catalysed by lipoate---protein ligase: C2R22_02760.
- (R)-Lipoate => Lipoylprotein. ATP + (R)-Lipoate + Glycine cleavage system H <=> Lipoylprotein + AMP + Diphosphate (R12433, EC 6.3.1.20). Catalysed by lipoate---protein ligase: C2R22_02760.
- Dihydrolipoate => Dihydrolipoyl-AMP. ATP + Dihydrolipoate <=> Dihydrolipoyl-AMP + Diphosphate (R12434). Catalysed by lipoate---protein ligase: C2R22_02760.
- (R)-Lipoate => Enzyme N6-(lipoyl)lysine. ATP + (R)-Lipoate + Lipoyl-carrier protein E2 <=> Enzyme N6-(lipoyl)lysine + AMP + Diphosphate (R12449, EC 6.3.1.20). Catalysed by lipoate---protein ligase: C2R22_02760.

[Modules complete in this genome]
- Pyruvate oxidation, pyruvate => acetyl-CoA (M00307)
